Organism: Rosa multiflora
Source: RmultifloraCyc enzyme list, placed on PMN pathways by enzyme name (computationally predicted pathway/genome database)

Reaction steps:
1. β-carotene <=> 9-cis-β-carotene (EC 5.2.1.14)
   enzyme: beta-carotene isomerase, encoded by RMU_SC0005640.1_G000030, RMU_SC0001955.1_G000001
2. 9-cis-β-carotene + dioxygen => 9-cis-10'-apo-β-carotenal + β-ionone (EC 1.13.11.68)
   enzyme: 9-cis-beta-carotene 9',10'-cleavage dioxygenase, encoded by RMU_CO8499605.1_G000001, RMU_SC0001563.1_G000031, RMU_SC0001890.1_G000013, RMU_SC0001890.1_G000015, RMU_SC0002209.1_G000017, RMU_SC0003991.1_G000009, RMU_SC0004502.1_G000011, RMU_SC0004502.1_G000018, RMU_SC0005046.1_G000018, RMU_CO8414565.1_G000001
3. 9-cis-10'-apo-β-carotenal + 2 dioxygen => carlactone + (2E,4E,6E)-7-hydroxy-4-methylhepta-2,4,6-trienal (EC 1.13.11.69)
   no enzyme is linked to this step in the database
4. carlactone + dioxygen + an oxidized electron carrier => carlactone carboxylate + a reduced two electron carrier + H+
   no enzyme is linked to this step in the database
5. carlactone carboxylate + an oxidized electron carrier + H+ => (+)-5-deoxystrigol + a reduced two electron carrier
   no enzyme is linked to this step in the database

Genes (12): RMU_SC0005640.1_G000030, RMU_SC0001955.1_G000001, RMU_CO8499605.1_G000001, RMU_SC0001563.1_G000031, RMU_SC0001890.1_G000013, RMU_SC0001890.1_G000015, RMU_SC0002209.1_G000017, RMU_SC0003991.1_G000009, RMU_SC0004502.1_G000011, RMU_SC0004502.1_G000018, RMU_SC0005046.1_G000018, RMU_CO8414565.1_G000001

The pathway described above is: 5-deoxystrigol biosynthesis

Identifier: PWY-7101
Pathway class: Plant Hormone Biosynthesis
Linked pathways: β-carotene -> β-carotene biosynthesis
Evidence in the reference record: computational

Summary (from the reference record of this pathway):
General Background Strigolactones are plant hormones that stimulate the branching and growth of symbiotic arbuscular mycorrhizal fungi, but inhibit plant shoot branching. They promote the probability of establishment of a symbiotic association between the plant and the fungi. The first strigolactone ((+)-strigol) was described from Gossypium hirsutum (cotton) infected by the root parasitic weeds Striga (witchweed) (hence the name). It has been shown that the seeds of the parasites germinated only if they were exposed to stimulant molecules present in the root exudate of the host. Although the nature of strigol was not understood at the time, it was observed that it was active at hormonal levels [PMID 17780042]. Discovery of additional strigolactones from other plants followed, such as sorgolactone from Sorghum bicolor, alectrol from Vigna unguiculata and (+)-orobanchol from Trifolium pratense (red clover). The real purpose of strigolactones, which was understood 40 years after the discovery of strigol, is to promote the formation of symbiotic associations known as arbuscular mycorrhiza, which consist of close interaction between the plants roots and Glomeromycota fungi [PMID 15944706, 16574693]. Arbuscular mycorrhiza, which are found in more than 80% of higher plant species, are one of the most ancient symbioses of land plants. The fungi acquire and deliver nutrients to the plants, which in return provide the fungi with carbohydrates produced by photosynthesis [PMID 15944687]. The lactones induce extensive hyphal branching in germinating spores of the fungi, which increases the chance of contact with the root and subsequently infecting it. The branching phenomenon has been known for more than 30 years before the identity of the chemical signal that promotes it has been traced to strigolactone. Since strigolactones are very labile and active at concentrations as low as picomolar, they are active only in close proximity to potential host roots, ensuring successful interaction between the fungi and the roots. About This Pathway Although the involvement of several dioxygenases in the pathway has been found earlier, full understanding of the earlier steps of the pathway leading to strigolactones biosynthesis was obtained only in 2012 [PMID 22422982]. The first committed step is catalyzed by a β-carotene isomerase, which converts the all-trans version of β-carotene to 9-cis-β-carotene. A dioxygenase, encoded by the CCD7 gene, cleaves this molecule between the 10' and 9' positions, producing 9-cis-10'-apo-β-carotenal (and releasing β-ionone). The key enzyme of the pathway, encoded by the CCD8 gene, catalyzes a complex reaction that involves the incorporation of two oxygen molecules and complete rearrangement, resulting in carlactone, a precursor of strigolactones that already contains some of the important structural features [PMID 22422982]. While the later steps of the pathway are not known yet, it has been proposed that only two additional steps may be necessary to obtain the synthesis of (+)-5-deoxystrigol [PMID 22422982].
